Fatty acid beta-oxidation in Kordiimonas lacus

Class: Lipid metabolism. Proteins placed by automatic annotation (unreviewed entries).

Member: 3-hydroxyacyl-CoA dehydrogenase (EC 1.1.1.35). Genes: SAMN04488071_0704 (A0A1G6VH45), SAMN04488071_3264 (A0A1G7E3P4)
  a (3S)-3-hydroxyacyl-CoA + NAD(+) = a 3-oxoacyl-CoA + NADH + H(+) [RHEA:22432]
Other members. Genes: SAMN04488071_3273 (A0A1G7E3U4)
